L-proline biosynthesis in Liquorilactobacillus cacaonum DSM 21116

Class: Amino-acid biosynthesis. Proteins placed by automatic annotation (unreviewed entries).

Sub-pathway: L-glutamate 5-semialdehyde from L-glutamate
Step 1 of 2: glutamate 5-kinase (EC 2.7.2.11). Genes: proB (FC80_GL001752, A0A0R2CF29)
  L-glutamate + ATP = L-glutamyl 5-phosphate + ADP [RHEA:14877]
Step 2 of 2: glutamate-5-semialdehyde dehydrogenase (EC 1.2.1.41). Genes: proA (FC80_GL001753, A0A0R2CNA1)
  L-glutamate 5-semialdehyde + phosphate + NADP(+) = L-glutamyl 5-phosphate + NADPH + H(+) [RHEA:19541]

Sub-pathway: L-proline from L-glutamate 5-semialdehyde
Step 1 of 1: pyrroline-5-carboxylate reductase (EC 1.5.1.2). Genes: proC (FC80_GL001397, A0A0R2CQM3)
  L-proline + NADP(+) = (S)-1-pyrroline-5-carboxylate + NADPH + 2 H(+) [RHEA:14109]
  L-proline + NAD(+) = (S)-1-pyrroline-5-carboxylate + NADH + 2 H(+) [RHEA:14105]
